Organism: Candidatus Koribacter versatilis Ellin345. Proteins placed by automatic annotation (unreviewed entries).

Sub-pathway: L-threonine from L-aspartate
Step 1 of 5: aspartate kinase (EC 2.7.2.4). Genes: Acid345_2491 (Q1INQ8), Acid345_1482 (Q1IRL6)
  L-aspartate + ATP = 4-phospho-L-aspartate + ADP [RHEA:23776]
Step 3 of 5: homoserine dehydrogenase (EC 1.1.1.3). Genes: Acid345_1481 (Q1IRL7)
  L-homoserine + NADP(+) = L-aspartate 4-semialdehyde + NADPH + H(+) [RHEA:15761]
Step 4 of 5: homoserine kinase (EC 2.7.1.39). Genes: thrB (Acid345_1479, Q1IRL9)
  L-homoserine + ATP = O-phospho-L-homoserine + ADP + H(+) [RHEA:13985]
Step 5 of 5: threonine synthase (EC 4.2.3.1). Genes: Acid345_1480 (Q1IRL8)
  O-phospho-L-homoserine + H2O = L-threonine + phosphate [RHEA:10840]

Not placed at a step:
Other members. Genes: Acid345_4165 (Q1IIY5)

Pathway: L-threonine biosynthesis (amino-acid biosynthesis) in Candidatus Koribacter versatilis Ellin345.
